CMP-3-deoxy-D-manno-octulosonate biosynthesis in Hoylesella enoeca

Class: Nucleotide-sugar biosynthesis. Proteins placed by automatic annotation (unreviewed entries).

Sub-pathway: CMP-3-deoxy-D-manno-octulosonate from 3-deoxy-D-manno-octulosonate and CTP
Step 1 of 1: 3-deoxy-manno-octulosonate cytidylyltransferase (EC 2.7.7.38). Genes: kdsB (AS203_05925, A0A0S2KKN0)
  3-deoxy-alpha-D-manno-oct-2-ulosonate + CTP = CMP-3-deoxy-beta-D-manno-octulosonate + diphosphate [RHEA:23448]
